Other types of O-glycan biosynthesis - Amphiura filiformis
KEGG pathway afil00514
Organism: Amphiura filiformis (Eukaryotes > Animals > other Deuterostomes > Echinoderms)
Genes are placed on KEGG's reference pathway by orthology. The organism may not use every step.
Only part of this genome's gene assignments is listed here.
Class: Metabolism > Glycan biosynthesis and metabolism

O-linked glycosylation is the attachment of monosaccharides to the hydroxyl groups of amino acids, mostly serine and threonine, and is found in eukaryotes, archaea and bacteria. O-glycans exhibit diverse types of modifications where the innermost monosaccharide is N-acetylgalactosamine (map00512), mannose in mammals (map00515), and others (this map) including N-acetylglucosamine, fucose, glucose, galactose, mannose in yeast and arabinose in plants.

Reactions
  UDP-alpha-D-galactose + Procollagen 5-hydroxy-L-lysine <=> UDP + 5-(D-Galactosyloxy)-L-lysine-procollagen (R03380, EC 2.4.1.50). Catalysed by collagen beta-1,O-galactosyltransferase: 140137944; lysyl hydroxylase/galactosyltransferase/glucosyltransferase: 140168247.
  UDP-glucose + 5-(D-Galactosyloxy)-L-lysine-procollagen <=> UDP + 1,2-D-Glucosyl-5-D-(galactosyloxy)-L-lysine-procollagen (R04491, EC 2.4.1.66). Catalysed by lysyl hydroxylase/galactosyltransferase/glucosyltransferase: 140168247.
  Dolichyl phosphate D-mannose + [Protein]-L-serine <=> Dolichyl phosphate + G13027 (R07620, EC 2.4.1.109). Catalysed by dolichyl-phosphate-mannose-protein mannosyltransferase: 140136964.
  UDP-D-xylose + G13051 <=> UDP + G03532 (R09290, EC 2.4.2.42). Catalysed by UDP-D-xylose:beta-D-glucoside alpha-1,3-D-xylosyltransferase: 140165627.
  GDP-L-fucose + [Protein]-L-serine <=> GDP + G13052 (R09295, EC 2.4.1.221). Catalysed by peptide-O-fucosyltransferase: 140138098.
  CMP-N-acetylneuraminate + G13054 <=> CMP + G05914 (R09297, EC 2.4.3.6). Catalysed by N-acetyllactosaminide alpha-2,3-sialyltransferase (sialyltransferase 6): 140146805.
  UDP-N-acetyl-D-glucosamine + [Protein]-L-serine <=> UDP + G12573 (R09304, EC 2.4.1.255). Catalysed by protein O-GlcNAc transferase: 140160841; EGF domain-specific O-GlcNAc transferase: 140172089.
  UDP-D-glucose + [Protein]-L-serine <=> UDP + G13051 (R09315, EC 2.4.1.376). Catalysed by EGF-domain serine glucosyl/xylosyltransferase: 140148460.
  UDP-D-glucose + G13052 <=> UDP + G10981 (R09316, EC 2.4.1.-). Catalysed by UDP-glucose:O-linked fucose beta-1,3-glucosyltransferase: 140168422.

Other genes on the map
  140158867: peptide-O-fucosyltransferase [K09669; EC 2.4.1.221]
  140158692: peptide-O-fucosyltransferase [K11257; EC 2.4.1.221]
